A KEGG organism pathway
Organism: Paracoccus sediminicola (Prokaryotes > Bacteria > Alphaproteobacteria > Paracoccus)
Genes are placed on KEGG's reference pathway by orthology. The organism may not use every step.
Only part of this genome's gene assignments is listed here.

Genes:
ligA (PAF18_05435): DNA ligase (NAD+) [K01972; EC 6.5.1.2]
dnaG (PAF18_04940): DNA primase [K02316; EC 2.7.7.101]
polA (PAF18_06745): DNA polymerase I [K02335; EC 2.7.7.7]
dnaE (PAF18_02195): DNA polymerase III subunit alpha [K02337; EC 2.7.7.7]
dnaN (PAF18_00010): DNA polymerase III subunit beta [K02338; EC 2.7.7.7]
PAF18_06780: 3'-5' exonuclease [K02342; EC 2.7.7.7]
dnaQ (PAF18_12890): DNA polymerase III subunit epsilon [K02342; EC 2.7.7.7]
rnhA (PAF18_08255): ribonuclease HI [K03469; EC 3.1.26.4]

This pathway is DNA replication - Paracoccus sediminicola.
KEGG pathway pdim03030
Class: Genetic Information Processing > Replication and repair

A complex network of interacting proteins and enzymes is required for DNA replication. Generally, DNA replication follows a multistep enzymatic pathway. At the DNA replication fork, a DNA helicase (DnaB or MCM complex) precedes the DNA synthetic machinery and unwinds the duplex parental DNA in cooperation with the SSB or RPA. On the leading strand, replication occurs continuously in a 5 to 3 direction, whereas on the lagging strand, DNA replication occurs discontinuously by synthesis and joining of short Okazaki fragments. In prokaryotes, the leading strand replication apparatus consists of a DNA polymerase (pol III core), a sliding clamp (beta), and a clamp loader (gamma delta complex). The DNA primase (DnaG) is needed to form RNA primers. Normally, during replication of the lagging-strand DNA template, an RNA primer is removed either by an RNase H or by the 5 to 3 exonuclease activity of DNA pol I, and the DNA ligase joins the Okazaki fragments. In eukaryotes, three DNA polymerases (alpha, delta, and epsilon) have been identified. DNA primase forms a permanent complex with DNA polymerase alpha. PCNA and RFC function as a clamp and a clamp loader. FEN 1 and RNase H1 remove the RNA from the Okazaki fragments and DNA ligase I joins the DNA.
